Riboflavin biosynthesis in Corynebacterium sanguinis

Class: Cofactor biosynthesis. Proteins placed by automatic annotation (unreviewed entries).

Sub-pathway: 2-hydroxy-3-oxobutyl phosphate from D-ribulose 5-phosphate
Step 1 of 1: 3,4-dihydroxy-2-butanone-4-phosphate synthase (EC 4.1.99.12); GTP cyclohydrolase II (EC 3.5.4.25). Genes: ribBA (H0H28_09715, A0A6C1U0V7)
  D-ribulose 5-phosphate = (2S)-2-hydroxy-3-oxobutyl phosphate + formate + H(+) [RHEA:18457]
  GTP + 4 H2O = 2,5-diamino-6-hydroxy-4-(5-phosphoribosylamino)-pyrimidine + formate + 2 phosphate + 3 H(+) [RHEA:23704]

Sub-pathway: 5-amino-6-(D-ribitylamino)uracil from GTP
Step 2 of 4: diaminohydroxyphosphoribosylaminopyrimidine deaminase (EC 3.5.4.26); 5-amino-6-(5-phosphoribosylamino)uracil reductase (EC 1.1.1.193). Genes: ribD (H0H28_09725, A0A6C1TZS6)
  2,5-diamino-6-hydroxy-4-(5-phosphoribosylamino)-pyrimidine + H2O + H(+) = 5-amino-6-(5-phospho-D-ribosylamino)uracil + NH4(+) [RHEA:21868]
  5-amino-6-(5-phospho-D-ribitylamino)uracil + NADP(+) = 5-amino-6-(5-phospho-D-ribosylamino)uracil + NADPH + H(+) [RHEA:17845]

Sub-pathway: riboflavin from 2-hydroxy-3-oxobutyl phosphate and 5-amino-6-(D-ribitylamino)uracil
Step 1 of 2: 6,7-dimethyl-8-ribityllumazine synthase (EC 2.5.1.78). Genes: ribH (H0H28_09710, A0A838WUM7)
  (2S)-2-hydroxy-3-oxobutyl phosphate + 5-amino-6-(D-ribitylamino)uracil = 6,7-dimethyl-8-(1-D-ribityl)lumazine + phosphate + 2 H2O + H(+) [RHEA:26152]
